ABC transporters - Plasmodium chabaudi
KEGG pathway pcb02010
Organism: Plasmodium chabaudi (Eukaryotes > Protists > Alveolates > Apicomplexans)
Genes are placed on KEGG's reference pathway by orthology. The organism may not use every step.
Only part of this genome's gene assignments is listed here.
Class: Environmental Information Processing > Membrane transport

Genes:
- PCHAS_0610100: ABC transporter B family member 7, putative [K05657]
- PCHAS_1238200: ABC transporter B family member 1, putative [K05658; EC 7.6.2.2]
